# Protein translocation > peroxisome > importomer translocation system > cargo-receptor docking complex

Organism: Zoysia japonica ssp. nagirizaki
Source: MapMan bin assignment (PLAZA 5.0)

Protein translocation > peroxisome > importomer translocation system > cargo-receptor docking complex > component Pex13 (2):
Zjn_sc00013.1.g06360.1.cf.mkhc Zjn_sc00014.1.g06670.1.am.mkhc

Protein translocation > peroxisome > importomer translocation system > cargo-receptor docking complex > component Pex14 (4):
Zjn_sc00001.1.g12780.1.sm.mk, Zjn_sc00005.1.g08180.1.sm.mkhc, Zjn_sc00012.1.g00890.1.sm.mkhc, Zjn_sc00115.1.g00080.1.am.mkhc

Identifier: 23.4.1.2
Parent bin: Protein translocation > peroxisome > importomer translocation system
Child terms with annotated genes: Protein translocation > peroxisome > importomer translocation system > cargo-receptor docking complex > component Pex13 (2); Protein translocation > peroxisome > importomer translocation system > cargo-receptor docking complex > component Pex14 (4)
